Organism: Lotus japonicus
Source: MapMan bin assignment (PLAZA 5.0)

Genes assigned to this bin (1):
- Lj6g0013957

MapMan bin: Protein homeostasis > ubiquitin-proteasome system > membrane-associated protein degradation > ER-associated protein degradation (ERAD) > delivery to proteasome > ubiquitin shuttling factor (DDI1)
Identifier: 19.2.4.2.4.2
Parent bin: Protein homeostasis > ubiquitin-proteasome system > membrane-associated protein degradation > ER-associated protein degradation (ERAD) > delivery to proteasome
